Pathway: Flagellar assembly - Streptomyces laurentii
KEGG pathway slau02040
Organism: Streptomyces laurentii (Prokaryotes > Bacteria > Actinomycetota > Streptomyces)
Derived from the reference map by orthology, which does not show that the pathway is active here.
Class: Cellular Processes > Cell motility

## Genes
* SLA_5507: fliA/whiG subfamily RNA polymerase sigma-28 subunit [K02405]
* SLA_2080: RNA polymerase sigma factor rpoS [K03086]
* SLA_5694: RNA polymerase sigma factor rpoD [K03086]
